Organism: Croceicoccus naphthovorans. Proteins placed by automatic annotation (unreviewed entries).

Member: UDP-N-acetylglucosamine diphosphorylase (EC 2.7.7.23); glucosamine-1-phosphate N-acetyltransferase (EC 2.3.1.157). Genes: glmU (AB433_03140, A0A0G3XEX3)
  N-acetyl-alpha-D-glucosamine 1-phosphate + UTP + H(+) = UDP-N-acetyl-alpha-D-glucosamine + diphosphate [RHEA:13509]
  alpha-D-glucosamine 1-phosphate + acetyl-CoA = N-acetyl-alpha-D-glucosamine 1-phosphate + CoA + H(+) [RHEA:13725]

Pathway: LPS lipid A biosynthesis (bacterial outer membrane biogenesis) in Croceicoccus naphthovorans.
